Organism: Robiginitalea biformata HTCC2501, genome GCF_000024125.1 (Bacteroidota); 2 of 17 orthologous groups of one pathway present.

- Ycf3, Photosystem I assembly protein Ycf3, contains TPR repeats (COG5713): RB2501_RS02465 (WP_015753144.1, 644 aa), RB2501_RS04200 (WP_041326978.1, 256 aa)
- Ycf37, Photosystem I assembly protein Ycf37, contains TPR repeats (COG5714): RB2501_RS15875 (WP_015754806.1, 941 aa)
Not found in this genome: PsaA (COG5701), PsaB (COG5702), PsaC (COG5703), PsaD (COG5704), PsaE (COG5705), PsaF (COG5706), PsaI (COG5707), PsaJ (COG5708), PsaK (COG5709), PsaL (COG5710), PsaM (COG5711), Ycf4 (COG5712), Ycf33 (COG5715), LHCA5 (COG5743), PsaX (COG5745)

Pathway or system: Photosystem I.
